K4DCM1
Organism: Solanum lycopersicum

Ligands in cell-cell communication lists:
K4D594: listed by PlantPhoneDB; from orthologs